MapMan bin: Photosynthesis > photophosphorylation > Cytb6/f to PS-I electron carriers > plastocyanin copper-protein (PetE)
Species: Lotus japonicus
Database: MapMan bin assignment (MapMan store resource 543)
Identifier: 1.1.3.1
Parent bin: Photosynthesis > photophosphorylation > Cytb6/f to PS-I electron carriers

Genes assigned to this bin (1):
- lotjagi1g1v0432600
